MapMan bin: Cell cycle organisation > DNA replication > initiation > GINS DNA replication fork maintenance complex > component PSF1
Species: Panicum hallii
Database: MapMan bin assignment (PLAZA 5.0)
Identifier: 13.2.2.5.1
Parent bin: Cell cycle organisation > DNA replication > initiation > GINS DNA replication fork maintenance complex

Genes assigned to this bin (2):
- Pahal.3G256000
- Pahal.5G510000
